Sulfate assimilation in Hericium alpestre

Class: Sulfur metabolism. Proteins placed by automatic annotation (unreviewed entries).

Member: adenylyl-sulfate kinase (EC 2.7.1.25); sulfate adenylyltransferase (EC 2.7.7.4). Genes: MET3 (EWM64_g690, A0A4Z0A9V7)
  adenosine 5'-phosphosulfate + ATP = 3'-phosphoadenylyl sulfate + ADP + H(+) [RHEA:24152]
  sulfate + ATP + H(+) = adenosine 5'-phosphosulfate + diphosphate [RHEA:18133]
